Organism: Triticum turgidum
Source: MapMan bin assignment (PLAZA 5.0)

Genes assigned to this bin (1):
- TRITD5Bv1G185050

MapMan bin: Coenzyme metabolism > NAD/NADP biosynthesis > de-novo pathway > quinolinate phosphoribosyl transferase
Identifier: 7.9.1.3
Parent bin: Coenzyme metabolism > NAD/NADP biosynthesis > de-novo pathway
